# RNA processing > organelle machinery > ribonuclease activities > exoribonuclease (RNase R)

Organism: Quercus lobata
Source: MapMan bin assignment (PLAZA 5.0)

Genes assigned to this bin (1):
- QL07p048577

Identifier: 16.11.1.2
Parent bin: RNA processing > organelle machinery > ribonuclease activities
